Pathway: Alanine, aspartate and glutamate metabolism - Intestinibaculum porci
KEGG pathway ebm00250
Organism: Intestinibaculum porci (Prokaryotes > Bacteria > other Bacillota > Intestinibaculum)
Derived from the reference map by orthology, which does not show that the pathway is active here.
Only part of this genome's gene assignments is listed here.
Class: Metabolism > Amino acid metabolism

Reactions
4-Aminobutanoate <=> Succinate semialdehyde. 4-Aminobutanoate + 2-Oxoglutarate <=> Succinate semialdehyde + L-Glutamate (R01648, EC 2.6.1.19). Catalysed by 4-aminobutyrate aminotransferase: SG0102_28050.
L-Glutamate <=> Ammonia + 2-Oxoglutarate. L-Glutamate + NADP+ + H2O <=> 2-Oxoglutarate + Ammonia + NADPH + H+ (R00248, EC 1.4.1.13, 1.4.1.4). Catalysed by glutamate dehydrogenase (NADP+): gdh (SG0102_05940); glutamate synthase (NADPH) large chain: SG0102_24340; glutamate synthase (NADPH) small chain: SG0102_06800, gltD (SG0102_24330).
L-Glutamine + 2-Oxoglutarate => L-Glutamate. 2 L-Glutamate + NADP+ <=> L-Glutamine + 2-Oxoglutarate + NADPH + H+ (R00114, EC 1.4.1.13). Catalysed by glutamate synthase (NADPH) large chain: SG0102_24340; glutamate synthase (NADPH) small chain: SG0102_06800, gltD.
L-Glutamate => L-Glutamine. ATP + L-Glutamate + Ammonia <=> ADP + Orthophosphate + L-Glutamine (R00253, EC 6.3.1.2). Catalysed by glutamine synthetase: SG0102_03640.
L-Glutamine => Ammonia + L-Glutamate. L-Glutamine + H2O <=> L-Glutamate + Ammonia (R00256, EC 6.3.5.5). Catalysed by carbamoyl-phosphate synthase large subunit: carB1 (SG0102_01860); carbamoyl-phosphate synthase small subunit: carA (SG0102_01850).
L-Glutamine => Carbamoyl phosphate. 2 ATP + L-Glutamine + HCO3- + H2O <=> 2 ADP + Orthophosphate + L-Glutamate + Carbamoyl phosphate (R00575, EC 6.3.5.5). Catalysed by carbamoyl-phosphate synthase large subunit: carB1; carbamoyl-phosphate synthase small subunit: carA.
L-Glutamine => D-Glucosamine 6-phosphate. L-Glutamine + D-Fructose 6-phosphate <=> L-Glutamate + D-Glucosamine 6-phosphate (R00768, EC 2.6.1.16). Catalysed by glutamine---fructose-6-phosphate transaminase (isomerizing): glmS (SG0102_09450).
L-Glutamine => 5-Phosphoribosylamine. 5-Phosphoribosylamine + Diphosphate + L-Glutamate <=> L-Glutamine + 5-Phospho-alpha-D-ribose 1-diphosphate + H2O (R01072, EC 2.4.2.14). Catalysed by amidophosphoribosyltransferase: purF (SG0102_15000).
L-Aspartate => Oxaloacetate. L-Aspartate + H2O + Oxygen <=> Oxaloacetate + Ammonia + Hydrogen peroxide (R00357, EC 1.4.3.16). Catalysed by L-aspartate oxidase: SG0102_13400.
L-Aspartate => L-Asparagine. ATP + L-Aspartate + Ammonia <=> AMP + Diphosphate + L-Asparagine (R00483, EC 6.3.1.1). Catalysed by aspartate--ammonia ligase: asnA (SG0102_26430).
L-Asparagine => L-Aspartate. L-Asparagine + H2O <=> L-Aspartate + Ammonia (R00485, EC 3.5.1.1). Catalysed by L-asparaginase: ansB (SG0102_11130).
L-Aspartate <=> L-Asparagine. ATP + L-Aspartate + L-Glutamine + H2O <=> AMP + Diphosphate + L-Asparagine + L-Glutamate (R00578, EC 6.3.5.4). Catalysed by asparagine synthase (glutamine-hydrolysing): asnB (SG0102_01680).
L-Aspartate => N6-(1,2-Dicarboxyethyl)-AMP. GTP + IMP + L-Aspartate <=> GDP + Orthophosphate + N6-(1,2-Dicarboxyethyl)-AMP (R01135, EC 6.3.4.4). Catalysed by adenylosuccinate synthase: purA (SG0102_12510).
N6-(1,2-Dicarboxyethyl)-AMP => Fumarate. N6-(1,2-Dicarboxyethyl)-AMP <=> Fumarate + AMP (R01083, EC 4.3.2.2). Catalysed by adenylosuccinate lyase: purB (SG0102_11480).
L-Aspartate => N-Carbamoyl-L-aspartate. Carbamoyl phosphate + L-Aspartate <=> Orthophosphate + N-Carbamoyl-L-aspartate (R01397, EC 2.1.3.2). Catalysed by aspartate carbamoyltransferase catalytic subunit: pyrB (SG0102_25270); aspartate carbamoyltransferase regulatory subunit: pyrI (SG0102_25280).
L-Aspartate => N-(L-Arginino)succinate. ATP + L-Citrulline + L-Aspartate <=> AMP + Diphosphate + N-(L-Arginino)succinate (R01954, EC 6.3.4.5). Catalysed by argininosuccinate synthase: SG0102_01320.
N-(L-Arginino)succinate => Fumarate. N-(L-Arginino)succinate <=> Fumarate + L-Arginine (R01086, EC 4.3.2.1). Catalysed by argininosuccinate lyase: SG0102_01330.
